Vesicle trafficking > post-Golgi trafficking > target membrane fusion > membrane fusion complexes > Qc-type SNARE components > Bs14-group component
Fragaria vesca, MapMan bin assignment (PLAZA 5.0)

Identifier: 22.3.5.1.4.4
Parent bin: Vesicle trafficking > post-Golgi trafficking > target membrane fusion > membrane fusion complexes > Qc-type SNARE components

Genes assigned to this bin (2):
- FvH4_4g03051
- FvH4_2g22020
